Pathway: Starch and sucrose metabolism - Clavelina lepadiformis (light-bulb sea squirt)
KEGG pathway clep00500
Organism: Clavelina lepadiformis (light-bulb sea squirt) (Eukaryotes > Animals > other Chordates > Tunicates)
The steps and any description are KEGG's general ones. This genome's genes are matched to them by orthology.
Only part of this genome's gene assignments is listed here.
Class: Metabolism > Carbohydrate metabolism

[Glycogen degradation, glycogen => glucose-6P (module M00855, complete in this genome)]
Step 1: Starch => D-Glucose 1-phosphate. Starch + Orthophosphate <=> Amylose + D-Glucose 1-phosphate (R02111, EC 2.4.1.1). Catalysed by glycogen phosphorylase: 143447434; glycogen debranching enzyme: 143450562.
Step 2: D-Glucose 1-phosphate <=> D-Glucose 6-phosphate (R08639, EC 5.4.2.2). Catalysed by phosphoglucomutase: 143465546.

[Further reactions]
* UDP-glucose => Amylose. UDP-glucose + Amylose <=> UDP + Amylose (R00292, EC 2.4.1.11). Catalysed by glycogen synthase: 143462482.
* alpha,alpha-Trehalose => D-Glucose. alpha,alpha-Trehalose + H2O <=> 2 D-Glucose (R00010, EC 3.2.1.28). Catalysed by alpha,alpha-trehalase: 143446779.
* D-Glucose 6-phosphate <=> D-Fructose 6-phosphate (R00771, EC 5.3.1.9). Catalysed by glucose-6-phosphate isomerase: 143468196.
* Cellobiose => D-Glucose. Cellobiose + H2O <=> 2 D-Glucose (R00306, EC 3.2.1.21). Catalysed by beta-glucosidase: 143445485; beta-glucosidase: 143445533.
* Cellulose => Cellodextrin. Cellulose + H2O <=> Cellulose + Cellodextrin (R11307, EC 3.2.1.4). Catalysed by endoglucanase: 143448311, 143450143, 143451547, 143465353.
* Cellodextrin => Cellobiose + D-Glucose. Cellodextrin + (n-2) H2O <=> (n-2) D-Glucose + Cellobiose (R02887, EC 3.2.1.21). Catalysed by beta-glucosidase: 143445485; beta-glucosidase: 143445533.
* Cellodextrin <=> Cellobiose (R11308, EC 3.2.1.4). Catalysed by endoglucanase: 143448311, 143450143, 143451547, 143465353.
* Maltose => D-Glucose. Maltose + H2O <=> 2 D-Glucose (R00028, EC 3.2.1.20). Catalysed by alpha-glucosidase: 143458585; lysosomal alpha-glucosidase: 143450687.
* UDP-glucose => D-Glucose 1-phosphate. UDP-glucose + H2O <=> UMP + D-Glucose 1-phosphate (R00287, EC 3.6.1.9). Catalysed by ectonucleotide pyrophosphatase/phosphodiesterase family member 1/3: 143444151.
* Sucrose => D-Glucose + D-Fructose. Sucrose + H2O <=> D-Fructose + D-Glucose (R00801, EC 3.2.1.20). Catalysed by alpha-glucosidase: 143458585; lysosomal alpha-glucosidase: 143450687.
* beta-D-Glucoside => D-Glucose. beta-D-Glucoside + H2O <=> D-Glucose + ROH (R03527, EC 3.2.1.21). Catalysed by beta-glucosidase: 143445485; beta-glucosidase: 143445533.

[Other genes on the map]
* 143447512: phosphoglucomutase / phosphopentomutase [K15779; EC 5.4.2.2, 5.4.2.7]

[Modules complete in this genome]
* Glycogen degradation, glycogen => glucose-6P (M00855)
* Glycogen biosynthesis, glucose-1P => glycogen/starch (M00854)
